A KEGG organism pathway
Organism: Methylocystis sp. MJC1 (Prokaryotes > Bacteria > Alphaproteobacteria > Methylocystis)
Projected from a reference pathway through KEGG orthologs, so not all of it need apply to this organism.
Only part of this genome's gene assignments is listed here.

Reaction sequence 1
1. Acetyl-CoA <=> Acetyl phosphate. Acetyl-CoA + Orthophosphate <=> CoA + Acetyl phosphate (R00230, EC 2.3.1.8). Catalysed by phosphate acetyltransferase: OGR47_03895.
2. Acetyl phosphate <=> Acetate. ATP + Acetate <=> ADP + Acetyl phosphate (R00315, EC 2.7.2.1). Catalysed by acetate kinase: OGR47_04265.

Reaction sequence 2 (genes listed for only part of it)
1. Acetyl-CoA => Pyruvate. Reaction R01196 or R10866.
2. Pyruvate => Phosphoenolpyruvate. ATP + Pyruvate + H2O <=> AMP + Phosphoenolpyruvate + Orthophosphate (R00199, EC 2.7.9.2). Catalysed by pyruvate, water dikinase: ppsA (OGR47_16310). Alternatively: ATP + Pyruvate + Orthophosphate <=> AMP + Phosphoenolpyruvate + Diphosphate (R00206, EC 2.7.9.1). Catalysed by pyruvate, orthophosphate dikinase: ppdK (OGR47_05755).
3. Phosphoenolpyruvate => Oxaloacetate. Orthophosphate + Oxaloacetate <=> H2O + Phosphoenolpyruvate + CO2 (R00345, EC 4.1.1.31). Catalysed by phosphoenolpyruvate carboxylase: ppc (OGR47_02055), OGR47_02515.
4. Oxaloacetate => (S)-Malate. (S)-Malate + NAD+ <=> Oxaloacetate + NADH + H+ (R00342, EC 1.1.1.37). Catalysed by malate dehydrogenase: mdh (OGR47_04590).
5. (S)-Malate <=> Fumarate. (S)-Malate <=> Fumarate + H2O (R01082, EC 4.2.1.2). Catalysed by fumarate hydratase, class II: fumC (OGR47_00035).
6. Fumarate <=> Succinate. Quinone + Succinate <=> Hydroquinone + Fumarate (R02164, EC 1.3.5.1). Catalysed by succinate dehydrogenase flavoprotein subunit: sdhA (OGR47_08880); succinate dehydrogenase iron-sulfur subunit: OGR47_08885; succinate dehydrogenase membrane anchor subunit: sdhD (OGR47_08875), sdhD (OGR47_19005).
7. Succinate => Succinyl-CoA. ATP + Succinate + CoA <=> ADP + Orthophosphate + Succinyl-CoA (R00405, EC 6.2.1.5). Catalysed by succinyl-CoA synthetase alpha subunit: sucD (OGR47_16225); succinyl-CoA synthetase beta subunit: sucC (OGR47_14355).
8. Succinyl-CoA => 2-Oxoglutarate. Reaction R01197.
9. 2-Oxoglutarate => Isocitrate. Isocitrate + NADP+ <=> 2-Oxoglutarate + CO2 + NADPH + H+ (R00267, EC 1.1.1.42). Catalysed by isocitrate dehydrogenase: OGR47_06995.
10. Isocitrate => cis-Aconitate. Isocitrate <=> cis-Aconitate + H2O (R01900, EC 4.2.1.3). Catalysed by aconitate hydratase A / 2-methylisocitrate dehydratase: acnA (OGR47_00220).
11. cis-Aconitate => Citrate. Citrate <=> cis-Aconitate + H2O (R01325, EC 4.2.1.3). Catalysed by aconitate hydratase A / 2-methylisocitrate dehydratase: acnA.
12. Citrate => (3S)-Citryl-CoA. Reaction R01322.
13. (3S)-Citryl-CoA => Oxaloacetate + Acetyl-CoA. Reaction R00354.

Further reactions
Acetyl-CoA => Malonyl-CoA. ATP + Acetyl-CoA + HCO3- <=> ADP + Orthophosphate + Malonyl-CoA (R00742, EC 6.4.1.2). Catalysed by acetyl-CoA carboxylase, biotin carboxylase subunit: accC (OGR47_07570); acetyl-CoA carboxylase carboxyl transferase subunit alpha: OGR47_06240; acetyl-CoA carboxylase carboxyl transferase subunit beta: accD (OGR47_04655); acetyl-CoA carboxylase biotin carboxyl carrier protein: accB (OGR47_07575).
(S)-Methylmalonyl-CoA => (R)-Methylmalonyl-CoA. (R)-Methylmalonyl-CoA <=> (S)-Methylmalonyl-CoA (R02765, EC 5.1.99.1). Catalysed by methylmalonyl-CoA/ethylmalonyl-CoA epimerase: mce (OGR47_15110).
(R)-Methylmalonyl-CoA <=> Succinyl-CoA (R00833, EC 5.4.99.2). Catalysed by methylmalonyl-CoA mutase: scpA (OGR47_16010), OGR47_16770.
L-Malyl-CoA <=> Acetyl-CoA + Glyoxylate (R00473, EC 4.1.3.24). Catalysed by malyl-CoA/(S)-citramalyl-CoA lyase: OGR47_00410, OGR47_02520.
Propanoyl-CoA => L-erythro-3-Methylmalyl-CoA. Propanoyl-CoA + Glyoxylate <=> L-erythro-3-Methylmalyl-CoA (R00934, EC 4.1.3.24). Catalysed by malyl-CoA/(S)-citramalyl-CoA lyase: OGR47_00410, OGR47_02520.
L-erythro-3-Methylmalyl-CoA => 2-Methylfumaryl-CoA. L-erythro-3-Methylmalyl-CoA <=> 2-Methylfumaryl-CoA + H2O (R05076, EC 4.2.1.148). Catalysed by 2-methylfumaryl-CoA hydratase: OGR47_10260.
(3S)-Citramalyl-CoA <=> Acetyl-CoA + Pyruvate (R00237, EC 4.1.3.25). Catalysed by malyl-CoA/(S)-citramalyl-CoA lyase: OGR47_00410, OGR47_02520.
Acetoacetyl-CoA => Acetyl-CoA. 2 Acetyl-CoA <=> CoA + Acetoacetyl-CoA (R00238, EC 2.3.1.9). Catalysed by acetyl-CoA C-acetyltransferase: OGR47_02935, OGR47_03770, OGR47_15665.
Formate + Tetrahydrofolate => 10-Formyltetrahydrofolate. Tetrahydrofolate + Formate + ATP <=> ADP + Orthophosphate + 10-Formyltetrahydrofolate (R00943, EC 6.3.4.3). Catalysed by formate--tetrahydrofolate ligase: OGR47_02480.
10-Formyltetrahydrofolate => 5,10-Methenyltetrahydrofolate. 5,10-Methenyltetrahydrofolate + H2O <=> 10-Formyltetrahydrofolate + H+ (R01655, EC 3.5.4.9). Catalysed by methenyltetrahydrofolate cyclohydrolase: OGR47_02500.
5,10-Methylenetetrahydrofolate => 5-Methyltetrahydrofolate. 5-Methyltetrahydrofolate + NAD+ <=> 5,10-Methylenetetrahydrofolate + NADH + H+ (R07168, EC 1.5.1.54). Catalysed by methylenetetrahydrofolate reductase (NADH): metF (OGR47_18325).
Acetate => Acetyl-CoA. ATP + Acetate + CoA <=> AMP + Diphosphate + Acetyl-CoA (R00235, EC 6.2.1.1). Catalysed by acetyl-CoA synthetase: acs (OGR47_18805).

Name of this pathway: Carbon fixation pathways in prokaryotes - Methylocystis sp. MJC1
KEGG pathway memc00720
Class: Metabolism > Energy metabolism

Carbon fixation is an important pathway for autotrophs living in various environments. Plants and cyanobacteria fix CO2 as organic compounds using solar energy mainly by the reductive pentose phosphate cycle (also called Calvin cycle, Calvin-Benson cycle, or Calvin-Benson-Bassham cycle). There are, at least, five additional carbon fixation pathways known to exist in autotrophic bacteria and archaea, which differ in reducing compounds, energy source, and oxygen sensitivity of enzymes. (i) The reductive citric acid cycle (Arnon-Buchanan cycle) is found in microaerophiles and anaerobes, such as green sulfur bacteria. In one complete turn of this cycle, four molecules of CO2 are fixed by the enzymes that are sensitive to oxygen, resulting in the production of one molecule of oxaloacetate, which is itself an intermediate of the cycle. (ii) The reductive acetyl-CoA pathway (Wood-Ljungdahl pathway) is found in strictly anaerobic bacteria and archaea (Proteobacteria, Planctomycetes, Spirochaetes, and Euryarchaeota), some of which are methane-forming. A bifunctional enzyme, carbon monoxide dehydrogenase/acetyl-CoA synthase, catalyzes the reactions from CO2 to CO and from CO2 to a methyl group, and then to generate acetyl-CoA. (iii) The 3-hydroxypropionate bicycle is found in some green non-sulphur bacteria of the family Chloroflexaceae. In one complete turn of this bicycle, three molecules of bicarbonate are converted into one molecule of pyruvate. In addition, this bicycle provides the secondary benefit of useful intermediates for biosynthesis: acetyl-CoA, glyoxylate, and succinyl-CoA. (iv) The hydroxypropionate-hydroxybutyrate cycle is found in aerobic Crenarchaeota, Acidianus, Metallosphaera, and Sulfolobales. Some of the intermediates and the carboxylation reactions are the same as in the 3-hydroxypropionate bicycle. One complete turn of this cycle generates two molecules of acetyl-CoA, one of which is reutilized in the the cycle and the other is removed for cell material biosynthesis. (v) The dicarboxylate-hydroxybutyrate cycle was named after its intermediates: succinate (a kind of dicarboxylate) and hydroxybutyrate. This cycle has been found only in Ignicoccus hospitals, a strictly anaerobic hyperthermophilic archaea. Recent genome study suggests that this cycle may exist in Desulfurococcales (to which Ignicoccus belongs) and Thermoproteales (a taxon close to the origin of archaea). The first half of the cycle, from acetyl-CoA to succinate-CoA, corresponds to the reductive citric acid cycle and the latter half of the cycle, from succinate-CoA to two molecules of acetyl-CoA, corresponds to the hydroxypropionate-hydroxybutyrate cycle.

Modules complete in this genome
Phosphate acetyltransferase-acetate kinase pathway, acetyl-CoA => acetate (M00579)
